# Biosynthesis of Siderophore Group Nonribosomal Peptides (SMP0378267, PW385139)

Organism: [Bacteroides] pectinophilus ATCC 43243
Category: Metabolite Pathway / Metabolic
Propagated by homology from SMP0000783

## Description
2,3-Dihydroxybenzoate is created from chorismate through isochorismate and 2,3-dihydroxy-2,3-dihydrobenzoate. The biosynthesis of 2,3-dihydroxybenzoate starts from chorismate being converted into isochorismate through isochorismate synthase entC. The N-terminal isochorismate lyase domain of EntB adds hydrogen to the pyruvate group of isochorismate to create 2,3-dihydro-2,3-dihydroxybenzoate. this latter compound to 2,3-dihydroxybenzoate is then converted by the catalyzation of EntA dehydrogenase. This compound then interacts with L-serine and ATP through the enterobactin synthase protein complex resulting in the production of enterobactin. Enterobactin is exported into the periplasmic space through the enterobactin exporter entS. Enterobactin is then exported into the environment through the outer membrane protein TolC. In the environment, enterobactin reacts with iron to produce ferric enterobactin. It is then imported into the periplasmic space through a ferric enterobactin outer membrane transport complex. Ferric enterobactin continues it's journey and enters the cytoplasm via a ferric enterobactin ABC transporter. Once inside the cytoplasm, ferric enterobactin spontaneously releases the iron ion from the enterobactin. Alternatively, it can react with water through an enterochelin esterase resulting in the release of 2,3-dihydroxybenzoylserine, Fe3+, and hydrogen ions.

## Reactions among these elements
1. Ferric enterobactin + 3 Water => 3 2,3-Dihydroxybenzoylserine + Fe3+ + 3 Hydrogen Ion; catalysed by Enterochelin esterase

## Proteins
Anthranilate synthase component 1; Enterochelin esterase; 3-oxoacyl-[acyl-carrier-protein] reductase; ABC transporter permease; ABC transporter

## Genes in the diagram
BACPEC_01351

## Compounds and other labels in the diagram
(2,3-Dihydroxybenzoyl)adenylic acid; (2S,3S)-2,3-dihydroxy-2,3-dihydrobenzoate; 2,3-Dihydroxybenzoic acid; 2,3-Dihydroxybenzoylserine; ABC Transporter; Adenosine diphosphate; Adenosine monophosphate; Adenosine triphosphate; Anthranilate synthase component 1; Chorismate; enterobactin; Ferric enterobactin; Hydrogen Ion; isochorismate; L-Serine; NAD; NADH; Protein; Pyrophosphate; Pyruvic acid; Sodium; Water